Organism: Natrinema J7-2, genome GCF_000281695.1 (Euryarchaeota); 6 of 16 orthologous groups of one pathway present.

- RsmA, 16S rRNA A1518 and A1519 N6-dimethyltransferase RsmA/KsgA/DIM1 (COG0030; EC 2.1.1.182): NJ7G_RS05005 (WP_014863437.1, 279 aa)
- RsmB, 16S rRNA C967 or C1407 C5-methylase, RsmB/RsmF family (COG0144; EC 2.1.1.176): NJ7G_RS03860 (WP_014863237.1, 302 aa)
- Nop10, rRNA maturation protein Nop10 (COG2260): NJ7G_RS19060 (WP_008457572.1, 59 aa)
- Tsr3, rRNA processing protein Tsr3, pseudoU aminocarboxypropyltransferase (COG2042; EC 2.5.1.-): NJ7G_RS07135 (WP_014863823.1, 169 aa)
- GAR1, rRNA processing protein Gar1 (COG3277): NJ7G_RS12515 (WP_008458313.1, 86 aa)
- RlmE, 16S rRNA U1369 methylase RlmE/FtsJ (COG0293): NJ7G_RS02615 (WP_014863009.1, 257 aa)
Not found in this genome: RsmC (COG2813), RsmD (COG0742), RsmE (COG1385), RsmG (COG0357), RmsH (COG0275), RsmI (COG0313), RimM (COG0806), RsuA (COG1187), IMP4 (COG2136), YbeY (COG0319)

Pathway or system: 16S rRNA modification.
